Organism: Aspergillus felis. Proteins placed by automatic annotation (unreviewed entries).

Member: pyridoxal 5'-phosphate synthase (glutamine hydrolyzing) (EC 4.3.3.6). Genes: CNMCM7691_007245 (A0A8H6V627)
  aldehydo-D-ribose 5-phosphate + D-glyceraldehyde 3-phosphate + L-glutamine = pyridoxal 5'-phosphate + L-glutamate + phosphate + 3 H2O + H(+) [RHEA:31507]

Pathway: pyridoxal 5'-phosphate biosynthesis (cofactor biosynthesis) in Aspergillus felis.
